Lipopolysaccharide biosynthesis in unclassified Sutterellaceae (metagenomic species pangenome msp_0617)
Subsystem of Gut microbiome atlas model msp_0617, a genome-scale metabolic model of unclassified Sutterellaceae (metagenomic species pangenome msp_0617). It holds 17 reactions.
The model file names no subsystems; reactions are grouped by the subsystem or pathway that their identifiers have in BiGG, VMH, KEGG or MetaCyc, so a group may be only a fragment of its pathway.

- H2O + Phosphoenolpyruvate + D-Arabinose5-phosphate => Phosphate + H+ + 3-Deoxy-D-manno-octulosonate8-phosphate in the cytosol. 2-Dehydro-3-deoxy-D-octonate-8-phosphate (EC 2.5.1.55, 4.1.2.16), no gene assigned.
- H2O + 3-Deoxy-D-manno-octulosonate8-phosphate => Phosphate + H+ + KDO in the cytosol. 3-Deoxy-D-manno-octulosonate-8-phosphate 8-phosphohydrolase (EC 3.1.3.45), no gene assigned.
- CTP + KDO => PPi + CMP-KDO in the cytosol. CTP:3-deoxy-D-manno-octulosonate cytidylyltransferase (EC 2.7.7.38), no gene assigned.
- CMP-KDO + Lipid IV(A) <=> CMP + KDO-lipid IV(A) in the cytosol. 3-deoxy-D-manno-octulosonic acid transferase (EC 2.-.-.-), no gene assigned.
- CMP-KDO + KDO-lipid IV(A) <=> CMP + kdo2-lipid iva in the cytosol. 3-deoxy-D-manno-octulosonic acid transferase (EC 2.-.-.-), no gene assigned.
- kdo2-lipid iva + Dodecanoyl-ACP => Lauroyl-KDO2-lipid IV(A) + ACP in the cytosol. Endotoxin Synthesis (lauroyl transferase) (EC 2.3.1.-), no gene assigned.
- Sedoheptulose7-phosphate <=> D-Glycero-D-manno-heptose7-phosphate in the cytosol. sedoheptulose 7-phosphate isomerase (EC 5.-.-.-), no gene assigned.
- ATP + D-Glycero-D-manno-heptose7-phosphate => ADP + D-Glycero-D-manno-heptose1-7-bisphosphate in the cytosol. D-glycero-D-manno-heptose 7-phosphate kinase (EC 2.7.-.-, 2.7.1.-), no gene assigned.
- H2O + D-Glycero-D-manno-heptose1-7-bisphosphate => Phosphate + H+ + D-Glycero-D-manno-heptose1-phosphate in the cytosol. D-glycero-D-manno-heptose 1,7-bisphosphate phosphatase (EC 3.1.-.-), no gene assigned.
- ATP + D-Glycero-D-manno-heptose1-phosphate <=> PPi + ADP-D-glycero-D-manno-heptose in the cytosol. D-glycero-D-manno-hepose 1-phosphate adenyltransferase (EC 2.7.-.-, 2.7.7.-), no gene assigned.
- ADP-D-glycero-D-manno-heptose <=> ADP-L-glycero-D-manno-heptose in the cytosol. ADP-D-glycero-D-manno-heptose 6-epimerase (EC 5.1.3.20), no gene assigned.
- UDP-N-acetylglucosamine + HMA => UDP-3-O-(beta-hydroxymyristoyl)-N-acetylglucosamine + ACP in the cytosol. (R)-3-Hydroxytetradecanoly-[acyl-carrier-protein]:UDP-N-acetyl- (EC 2.3.1.129), no gene assigned.
- H2O + UDP-3-O-(beta-hydroxymyristoyl)-N-acetylglucosamine => Acetate + UDP-3-O-(beta-hydroxymyristoyl)-D-glucosamine in the cytosol. UDP-3-O-acetylglucosamine deacetylase (EC 3.5.1.-), no gene assigned.
- UDP-3-O-(beta-hydroxymyristoyl)-D-glucosamine + HMA => H+ + UDP-2,3-bis(3-hydroxytetradecanoyl)glucosamine + ACP in the cytosol. UDP-3-O-(3-hydroxymyristoyl)glucosamine acyltransferase (EC 2.3.1.-), no gene assigned.
- H2O + UDP-2,3-bis(3-hydroxytetradecanoyl)glucosamine => UMP + Lipid X in the cytosol. UDP-2,3-bis(3-hydroxytetradecanoyl)glucosamine diphosphatase (EC 3.6.1.-), no gene assigned.
- UDP-2,3-bis(3-hydroxytetradecanoyl)glucosamine + Lipid X <=> UDP + Lipid A disaccharide in the cytosol. UDP-2,3-bis(3-hydroxytetradecanoyl)-beta-D-glucosamine:2,3-bis-(3- (EC 2.4.1.182), no gene assigned.
- ATP + Lipid A disaccharide => ADP + Lipid IV(A) in the cytosol. ATP:2,3,2',3'-tetrakis(3-hydroxytetradecanoyl)-D-glucosaminyl-beta- (EC 2.7.1.130), no gene assigned.